One subsystem of Gut microbiome atlas model msp_0545, a genome-scale metabolic model of Pseudoflavonifractor sp. An184 (metagenomic species pangenome msp_0545): 11 reactions.
The model file names no subsystems; reactions are grouped by the subsystem or pathway that their identifiers have in BiGG, VMH, KEGG or MetaCyc, so a group may be only a fragment of its pathway.

1. (S)-Lactate:ferricytochrome-c 2-oxidoreductase, EC 1.1.2.3
   2 Cytochrome c3+ + L-Lactate => Pyruvate + 2 H+ + 2 Cytochrome c2+  (cytosol)

2. Acetyl-CoA:formate C-acetyltransferase, EC 2.3.1.54
   CoA + Pyruvate => Acetyl-CoA + Formate  (cytosol)

3. (S)-Malate:NADP+ oxidoreductase(oxaloacetate-decarboxylating), EC 1.1.1.38, 1.1.1.39, 1.1.1.40, 4.1.1.3
   NAD + L-Malate <=> NADH + CO2 + Pyruvate  (cytosol)

4. (S)-Malate:NADP+ oxidoreductase(oxaloacetate-decarboxylating), EC 1.1.1.38, 1.1.1.39, 1.1.1.40, 4.1.1.3
   NADP + L-Malate <=> NADPH + CO2 + Pyruvate  (cytosol)

5. (R)-Lactate:NAD+ oxidoreductase, EC 1.1.1.28
   NADH + Pyruvate + H+ => NAD + D-Lactate  (cytosol)

6. ATP:pyruvate,orthophosphate phosphotransferase, EC 2.7.9.1
   PPi + AMP + Phosphoenolpyruvate => ATP + Phosphate + Pyruvate + H+  (cytosol)

7. Oxaloacetate carboxy-lyase, EC 4.1.1.3
   Oxaloacetate + H+ => CO2 + Pyruvate  (cytosol)

8. S-(2-Hydroxyacyl)glutathione hydrolase, EC 3.1.2.6
   H2O + (R)-S-Lactoylglutathione => GSH + H+ + D-Lactate  (cytosol)

9. NTP:pyruvate O2-phosphotransferase, EC 2.7.1.40
   Phosphoenolpyruvate + NDP => Pyruvate + NTP  (cytosol)

10. (R)-S-Lactoylglutathione methylglyoxal-lyase (isomerizing), EC 4.4.1.5
   (R)-S-Lactoylglutathione => GSH + 2-Oxopropanal  (cytosol)

11. (R)-Lactaldehyde:NAD+ oxidoreductase, EC 1.1.1.78, 1.1.1.79, 1.1.1.21
   NADH + H+ + 2-Oxopropanal => NAD + D-Lactaldehyde  (cytosol)

Subsystem: Pyruvate metabolism